phaeogem Pylaiella littoralis: Fe(II) oxidation
Organism: Pylaiella littoralis
3 reactions and 44 genes.

- 8 H+ [cytosol] + dioxygen [cytosol] + 4 a reduced c-type cytochrome [extracellular] -> 4 H+ [extracellular] + 2 H2O [cytosol] + 4 an oxidized c-type cytochrome [extracellular]. cytochrome-c oxidase, encoded by (P_littoralis_Contig75_27_1) or (P_littoralis_Contig453_25_2) or (P_littoralis_Contig212_48_1) or (P_littoralis_Contig51_124_1) or (P_littoralis_Contig125_111_1) or (P_littoralis_Contig687_4_1) or (P_littoralis_Contig1050_7_1).
- NADH [cytosol] + a ubiquinone [cytosol] + 5 H+ [cytosol] <-> 4 H+ [extracellular] + NAD+ [cytosol] + a ubiquinol [cytosol]. NADH dehydrogenase (ubiquinone-8 ), encoded by (P_littoralis_Contig45_174_2) or (P_littoralis_Contig52_150_1) or (P_littoralis_Contig221_47_1) or (P_littoralis_Contig226_23_1) or (P_littoralis_Contig46_130_3) or (P_littoralis_Contig55_102_4) or (P_littoralis_Contig46_184_2) or (P_littoralis_Contig95_98_2) or (P_littoralis_Contig526_64_1) or (P_littoralis_Contig225_12_1) or (P_littoralis_Contig285_73_1) or (P_littoralis_Contig407_45_1) or (P_littoralis_Contig43_59_4) or (P_littoralis_Contig3_186_2) or (P_littoralis_Contig1027_4_1) or (P_littoralis_Contig174_78_2) or (P_littoralis_Contig35_214_3) or (P_littoralis_Contig433_21_1) or (P_littoralis_Contig145_63_1) or (P_littoralis_Contig56_98_2) or (P_littoralis_Contig50_60_2) or (P_littoralis_Contig1582_5_1) or (P_littoralis_Contig1582_3_1) or (P_littoralis_Contig618_22_1) or (P_littoralis_Contig1582_4_1) or (P_littoralis_Contig1582_1_1) or (P_littoralis_Contig87_193_5) or (P_littoralis_Contig480_16_1) or (P_littoralis_Contig343_39_1).
- 2 an oxidized CycA1 cytochrome [extracellular] + a ubiquinol [cytosol] <-> 2 a reduced CycA1 cytochrome [extracellular] + a ubiquinone [cytosol] + 2 H+ [cytosol]. RXN-15829, encoded by (P_littoralis_Contig4_3_1) or (P_littoralis_Contig194_27_1) or (P_littoralis_Contig30_205_2) or (P_littoralis_Contig121_86_1) or (P_littoralis_Contig4_44_1) or (P_littoralis_Contig247_20_1) or (P_littoralis_Contig129_34_2) or (P_littoralis_Contig175_34_3).

Genes: P_littoralis_Contig75_27_1, P_littoralis_Contig453_25_2, P_littoralis_Contig212_48_1, P_littoralis_Contig51_124_1, P_littoralis_Contig125_111_1, P_littoralis_Contig687_4_1, P_littoralis_Contig1050_7_1, P_littoralis_Contig45_174_2, P_littoralis_Contig52_150_1, P_littoralis_Contig221_47_1, P_littoralis_Contig226_23_1, P_littoralis_Contig46_130_3, P_littoralis_Contig55_102_4, P_littoralis_Contig46_184_2, P_littoralis_Contig95_98_2, P_littoralis_Contig526_64_1, P_littoralis_Contig225_12_1, P_littoralis_Contig285_73_1, P_littoralis_Contig407_45_1, P_littoralis_Contig43_59_4, P_littoralis_Contig3_186_2, P_littoralis_Contig1027_4_1, P_littoralis_Contig174_78_2, P_littoralis_Contig35_214_3, P_littoralis_Contig433_21_1, P_littoralis_Contig145_63_1, P_littoralis_Contig56_98_2, P_littoralis_Contig50_60_2, P_littoralis_Contig1582_5_1, P_littoralis_Contig1582_3_1, P_littoralis_Contig618_22_1, P_littoralis_Contig1582_4_1, P_littoralis_Contig1582_1_1, P_littoralis_Contig87_193_5, P_littoralis_Contig480_16_1, P_littoralis_Contig343_39_1, P_littoralis_Contig4_3_1, P_littoralis_Contig194_27_1, P_littoralis_Contig30_205_2, P_littoralis_Contig121_86_1, P_littoralis_Contig4_44_1, P_littoralis_Contig247_20_1, P_littoralis_Contig129_34_2, P_littoralis_Contig175_34_3